EMBL GEMs Sodalis praecaptivus HS1: Aromatic Compounds Degradation, B Ketoadipate pathway
Organism: Sodalis praecaptivus HS1
6 reactions and 3 genes.
The model file names no subsystems; reactions are grouped by the subsystem or pathway that their identifiers have in BiGG, VMH, KEGG or MetaCyc, so a group may be only a fragment of its pathway.

1. Dehydroshikimate dehydratase (DHSKDH), EC 4.2.1.118
   3-Dehydroshikimate -> H2O + 3,4-Dihydroxybenzoate  (cytosol)
   Genes: WP_038668344.1

2. Protocatechuate 3 4 dioxygenase (PCADYOX), EC 1.13.11.3
   O2 + 3,4-Dihydroxybenzoate -> 2 H+ + Cis,cis-Butadiene-1,2,4-tricarboxylate  (cytosol)

3. MUCCY kt (MUCCY_kt), EC 5.5.1.2
   H+ + Cis,cis-Butadiene-1,2,4-tricarboxylate -> 4-Carboxymuconolactone  (cytosol)

4. 4CMLCL kt (4CMLCL_kt), EC 4.1.1.44
   H+ + 4-Carboxymuconolactone -> CO2 + 5-Oxo-4,5-dihydrofuran-2-acetate  (cytosol)
   Genes: WP_025424527.1

5. 3-oxoadipate enol-lactone hydrolase (OXOAEL), EC 3.1.1.24
   H2O + 5-Oxo-4,5-dihydrofuran-2-acetate -> H+ + 3-Oxoadipate  (cytosol)
   Genes: WP_025422952.1

6. 3-oxoadipate CoA-transferase (3OADPCOAT), EC 2.8.3.6
   Succinyl-CoA + 3-Oxoadipate -> 3-Oxoadipyl-CoA + Succinate  (cytosol)

Genes: WP_025424527.1, WP_038668344.1, WP_025422952.1